One subsystem of EMBL GEMs Sulfurimonas hongkongensis AST 10, a genome-scale metabolic model of Sulfurimonas hongkongensis AST 10: 100 reactions and 77 genes.
The model file names no subsystems; reactions are grouped by the subsystem or pathway that their identifiers have in BiGG, VMH, KEGG or MetaCyc, so a group may be only a fragment of its pathway.

1. 4-amino-4-deoxychorismate synthase, EC 2.6.1.85
   Chorismate + L-Glutamine → 4-amino-4-deoxychorismate + L-Glutamate  (cytosol)
   Genes: WP_021286841.1 and WP_031347881.1

2. 4-aminobenzoate synthase, EC 4.1.3.38
   4-amino-4-deoxychorismate → 4-Aminobenzoate + H+ + Pyruvate  (cytosol)
   Genes: WP_081666427.1

3. 1-deoxy-D-xylulose 5-phosphate synthase, EC 2.2.1.7
   Glyceraldehyde 3-phosphate + H+ + Pyruvate → CO2 + 1-deoxy-D-xylulose 5-phosphate  (cytosol)
   Genes: WP_031347846.1

4. 1-deoxy-D-xylulose reductoisomerase, EC 1.1.1.267
   1-deoxy-D-xylulose 5-phosphate + H+ + NADPH → 2-C-methyl-D-erythritol 4-phosphate + NADP+  (cytosol)
   Genes: WP_021287886.1

5. 2-C-methyl-D-erythritol 4-phosphate cytidylyltransferase, EC 2.7.7.60
   2-C-methyl-D-erythritol 4-phosphate + CTP + H+ → 4-(cytidine 5'-diphospho)-2-C-methyl-D-erythritol + Diphosphate  (cytosol)
   Genes: WP_021288419.1

6. 4-(cytidine 5'-diphospho)-2-C-methyl-D-erythritol kinase, EC 2.7.1.148
   4-(cytidine 5'-diphospho)-2-C-methyl-D-erythritol + ATP → 2-phospho-4-(cytidine 5'-diphospho)-2-C-methyl-D-erythritol + ADP + H+  (cytosol)
   Genes: WP_021287608.1

7. 2-C-methyl-D-erythritol 2,4-cyclodiphosphate synthase, EC 4.6.1.12
   2-phospho-4-(cytidine 5'-diphospho)-2-C-methyl-D-erythritol → 2-C-methyl-D-erythritol 2,4-cyclodiphosphate + CMP  (cytosol)
   Genes: WP_021288419.1

8. Pyridoxine 5'-phosphate synthase
   1-deoxy-D-xylulose 5-phosphate + NAD+ + O-Phospho-4-hydroxy-L-threonine → CO2 + H+ + 2 H2O + NADH + Pyridoxine 5'-phosphate + Phosphate  (cytosol)
   Genes: WP_021286340.1 or (WP_021286340.1 and WP_021286704.1)

9. Pyridoxine 5'-phosphate oxidase, EC 1.4.3.5
   O2 + Pyridoxine 5'-phosphate → Hydrogen peroxide + Pyridoxal 5'-phosphate  (cytosol)
   Genes: WP_021287926.1

10. Alanine transaminase
   L-Alanine + Pyridoxal 5'-phosphate → Pyridoxamine 5'-phosphate + Pyruvate  (cytosol)

11. Pyridoxamine 5'-phosphate oxidase, EC 1.4.3.5
   H2O + O2 + Pyridoxamine 5'-phosphate → Hydrogen peroxide + Ammonium + Pyridoxal 5'-phosphate  (cytosol)
   Genes: WP_021287926.1

12. Thiazole phosphate synthesis
   ATP + Dehydroglycine + 1-deoxy-D-xylulose 5-phosphate + H+ + IscS with bound sulfur + NADPH → 4-Methyl-5-(2-phosphoethyl)-thiazole + AMP + CO2 + 2 H2O + IscS sulfur acceptor protein + NADP+ + Diphosphate  (cytosol)

13. Thiamine-phosphate diphosphorylase, EC 2.5.1.3
   2-Methyl-4-amino-5-hydroxymethylpyrimidine diphosphate + 4-Methyl-5-(2-phosphoethyl)-thiazole + H+ → Diphosphate + Thiamin monophosphate  (cytosol)
   Genes: WP_021286470.1 or WP_021287194.1 or WP_040765886.1

14. Thiamine-phosphate kinase, EC 2.7.4.16
   ATP + Thiamin monophosphate → ADP + Thiamine diphosphate  (cytosol)
   Genes: WP_021288399.1

15. ISC Cysteine desulfuration
   L-Cysteine + IscS sulfur acceptor protein → L-Alanine + IscS with bound sulfur  (cytosol)
   Genes: WP_021287361.1

16. ISC [2Fe-2S] regeneration
   [2Fe-1S] desulfurated iron-sulfur cluster + IscS with bound sulfur + IscU scaffold protein → 4 H+ + IscS sulfur acceptor protein + IscU with bound [2Fe-2S] cluster  (cytosol)
   Genes: WP_021287361.1 and WP_021287362.1

17. ISC [2Fe-2S] Synthesis II
   FADH2 + 2 Fe2+ + 2 IscS with bound sulfur + IscU with bound [2Fe-2S] cluster → FAD + 6 H+ + 2 IscS sulfur acceptor protein + IscU with two bound [2Fe-2S] clusters  (cytosol)
   Genes: WP_021287361.1 and WP_021287362.1

18. ISC [4Fe-4S] Reduction
   FADH2 + 2 H+ + IscU with two bound [2Fe-2S] clusters → FAD + IscU with bound [4Fe-4S] cluster  (cytosol)
   Genes: WP_021287361.1 and WP_021287362.1

19. ISC [4Fe-4S] Transfer
   4 H+ + IscU with bound [4Fe-4S] cluster → [4Fe-4S] iron-sulfur cluster + IscU scaffold protein  (cytosol)
   Genes: WP_021287361.1 and WP_021287362.1

20. Lipoate synthase
   [4Fe-4S] iron-sulfur cluster + 2 S-Adenosyl-L-methionine + H+ + NAD+ + Octanoate (protein bound) → [2Fe-2S] iron-sulfur cluster + 2 5'-Deoxyadenosine + 2 Fe2+ + Lipoate (protein bound) + 2 L-Methionine + NADH  (cytosol)

21. Biotin synthase
   [2Fe-2S] iron-sulfur cluster + S-Adenosyl-L-methionine + Dethiobiotin → [2Fe-1S] desulfurated iron-sulfur cluster + Biotin + 5'-Deoxyadenosine + H+ + L-Methionine  (cytosol)

22. Biotin synthase, EC 2.8.1.6
   Dethiobiotin + 2 Sulfur ⇌ Biotin + Hydrogen sulfide  (cytosol)

23. 5'-deoxyadenosine nuclosidase
   5'-Deoxyadenosine + H2O → 5'-deoxyribose + Adenine  (cytosol)

24. Ferrochelatase, EC 4.99.1.1
   Fe2+ + Protoporphyrin → 2 H+ + Protoheme  (cytosol)
   Genes: WP_021286639.1

25. Sirohydrochlorin ferrochelatase, EC 4.99.1.4
   Fe2+ + Sirohydrochlorin → 3 H+ + Siroheme  (cytosol)
   Genes: WP_021287384.1 or WP_021287402.1

26. ISC [2Fe-2S] Transfer
   4 H+ + IscU with bound [2Fe-2S] cluster → [2Fe-2S] iron-sulfur cluster + IscU scaffold protein  (cytosol)
   Genes: WP_021287361.1 and WP_021287362.1

27. MoaD sulfuration (nadh, assumed)
   IscS with bound sulfur + MoaD Protein with bound AMP + NADH → AMP + IscS sulfur acceptor protein + MoaD Protein with thiocarboxylate + NAD+  (cytosol)

28. Molybdopterin synthase
   Cyclic pyranopterin monophosphate + Cu2+ + 2 MoaD Protein with thiocarboxylate → 5 H+ + 2 MoaD Protein with carboxylate + Molybdopterin  (cytosol)

29. Molybdopterin synthase sulfurylase
   ATP + H+ + MoaD Protein with carboxylate → MoaD Protein with bound AMP + Diphosphate  (cytosol)
   Genes: WP_021287282.1

30. Molybdopterin adenylyltransferase, EC 2.7.7.75
   ATP + H+ + Molybdopterin → Adenylated molybdopterin + Diphosphate  (cytosol)
   Genes: WP_021286591.1

31. Bis-molybdenum cofactor synthase
   Molybdenum cofactor + Adenylated molybdopterin → AMP + Bis-molybdenum cofactor + Cu2+  (cytosol)
   Genes: WP_021287494.1 or WP_021287750.1

32. Bis-molybdopterin guanine dinucleotide synthase (single GDP)
   Bis-molybdenum cofactor + GTP + H+ → Bis-molybdopterin mono-guanine dinucleotide + Diphosphate  (cytosol)
   Genes: WP_031347949.1

33. Bis-molybdopterin guanine dinucleotide synthase
   Bis-molybdopterin mono-guanine dinucleotide + GTP + H+ → Bis-molybdopterin guanine dinucleotide + Diphosphate  (cytosol)
   Genes: WP_031347949.1

34. Molybdenum cofactor synthase
   2 H+ + Molybdate + Adenylated molybdopterin → AMP + Cu2+ + H2O + Molybdenum cofactor  (cytosol)
   Genes: WP_021287494.1 or WP_021287750.1

35. Dihydrofolate synthase, EC 6.3.2.17
   ATP + Dihydropteroate + L-Glutamate → ADP + 7,8-Dihydrofolate + H+ + Phosphate  (cytosol)
   Genes: WP_051147975.1

36. Dihydrofolate reductase, EC 1.5.1.3
   7,8-Dihydrofolate + H+ + NADPH ⇌ NADP+ + 5,6,7,8-Tetrahydrofolate  (cytosol)

37. Glutamyl-tRNA synthetase, EC 6.1.1.24
   ATP + L-Glutamate + TRNA (Glu) → AMP + L-Glutamyl-tRNA(Glu) + Diphosphate  (cytosol)
   Genes: WP_021286377.1 and WP_021287906.1

38. Glutamyl-tRNA reductase, EC 1.2.1.70
   L-Glutamyl-tRNA(Glu) + H+ + NADPH → L-Glutamate 1-semialdehyde + NADP+ + TRNA (Glu)  (cytosol)
   Genes: WP_021288116.1

39. Glutamate-1-semialdehyde aminotransferase, EC 5.4.3.8
   L-Glutamate 1-semialdehyde ⇌ 5-Amino-4-oxopentanoate  (cytosol)
   Genes: WP_021288387.1

40. Porphobilinogen synthase, EC 4.2.1.24
   2 5-Amino-4-oxopentanoate → H+ + 2 H2O + Porphobilinogen  (cytosol)
   Genes: WP_021287540.1

41. Hydroxymethylbilane synthase, EC 4.3.1.8
   H2O + 4 Porphobilinogen → Hydroxymethylbilane + 4 Ammonium  (cytosol)
   Genes: WP_021288112.1

42. Uroporphyrinogen-III synthase, EC 4.2.1.75
   Hydroxymethylbilane → H2O + Uroporphyrinogen III  (cytosol)
   Genes: WP_021287402.1 or WP_021287785.1

43. Uroporphyrinogen methyltransferase, EC 2.1.1.107
   2 S-Adenosyl-L-methionine + Uroporphyrinogen III → 2 S-Adenosyl-L-homocysteine + Dihydrosirohydrochlorin + H+  (cytosol)
   Genes: WP_021287402.1

44. Sirohydrochlorin dehydrogenase (NAD), EC 1.3.1.76
   Dihydrosirohydrochlorin + NAD+ → H+ + NADH + Sirohydrochlorin  (cytosol)
   Genes: WP_021287384.1 or WP_021287402.1

45. Uroporphyrinogen decarboxylase (uroporphyrinogen III), EC 4.1.1.37
   4 H+ + Uroporphyrinogen III → 4 CO2 + Coproporphyrinogen III  (cytosol)
   Genes: WP_021288161.1

46. Coproporphyrinogen oxidase (O2 required), EC 1.3.3.3
   Coproporphyrinogen III + 2 H+ + O2 → 2 CO2 + 2 H2O + Protoporphyrinogen IX  (cytosol)
   Genes: WP_031348021.1 or (WP_021286969.1 and WP_021288251.1)

47. Protoporphyrinogen oxidase (aerobic), EC 1.3.3.4
   1.5 O2 + Protoporphyrinogen IX → 3 H2O + Protoporphyrin  (cytosol)
   Genes: WP_021286321.1 or WP_021288038.1

48. O-Phospho-4-hydroxy-L-threonine:2-oxoglutarate aminotransferase, EC 2.6.1.52
   L-Glutamate + 2-Oxo-3-hydroxy-4-phosphobutanoate ⇌ 2-Oxoglutarate + O-Phospho-4-hydroxy-L-threonine  (cytosol)

49. 5-amino-6-(5-phosphoribosylamino)uracil reductase, EC 1.1.1.193
   5-Amino-6-(5'-phosphoribosylamino)uracil + H+ + NADPH → 5-Amino-6-(5'-phosphoribitylamino)uracil + NADP+  (cytosol)
   Genes: WP_021288208.1

50. Pyrimidine phosphatase, EC 3.1.3.-
   5-Amino-6-(5'-phosphoribitylamino)uracil + H2O → 4-(1-D-Ribitylamino)-5-aminouracil + Phosphate  (cytosol)

51. Riboflavin synthase, EC 2.5.1.78
   4-(1-D-Ribitylamino)-5-aminouracil + 3,4-dihydroxy-2-butanone 4-phosphate → 6,7-Dimethyl-8-(1-D-ribityl)lumazine + 2 H2O + Phosphate  (cytosol)
   Genes: WP_021287474.1 and WP_021287588.1

52. Riboflavin synthase, EC 2.5.1.9
   2 6,7-Dimethyl-8-(1-D-ribityl)lumazine → 4-(1-D-Ribitylamino)-5-aminouracil + Riboflavin  (cytosol)
   Genes: WP_021287474.1 and WP_021287588.1

53. Riboflavin kinase, EC 2.7.1.26
   ATP + Riboflavin → ADP + FMN + H+  (cytosol)
   Genes: WP_021286339.1

54. FMN adenylyltransferase, EC 2.7.7.2
   ATP + FMN + H+ → FAD + Diphosphate  (cytosol)
   Genes: WP_021286339.1

55. Aspartate 1-decarboxylase, EC 4.1.1.15
   L-Aspartate + H+ → Beta-Alanine + CO2  (cytosol)
   Genes: WP_021287692.1

56. Pantothenate synthase, EC 6.3.2.1
   Beta-Alanine + ATP + (R)-Pantoate → AMP + H+ + (R)-Pantothenate + Diphosphate  (cytosol)
   Genes: WP_021287070.1

57. Pantothenate kinase, EC 2.7.1.33
   ATP + (R)-Pantothenate → D-4'-Phosphopantothenate + ADP + H+  (cytosol)
   Genes: WP_021286352.1

58. Phosphopantothenate-cysteine ligase, EC 6.3.2.5
   D-4'-Phosphopantothenate + CTP + L-Cysteine → N-((R)-4-Phosphopantothenoyl)-L-cysteine + CMP + H+ + Diphosphate  (cytosol)
   Genes: WP_021286613.1

59. Phosphopantothenoylcysteine decarboxylase, EC 4.1.1.36
   N-((R)-4-Phosphopantothenoyl)-L-cysteine + H+ → CO2 + Pantetheine 4'-phosphate  (cytosol)
   Genes: WP_021286613.1

60. Pantetheine-phosphate adenylyltransferase, EC 2.7.7.3
   ATP + H+ + Pantetheine 4'-phosphate → Dephospho-CoA + Diphosphate  (cytosol)
   Genes: WP_021286422.1

61. Dephospho-CoA kinase, EC 2.7.1.24
   ATP + Dephospho-CoA → ADP + CoA + H+  (cytosol)
   Genes: WP_021288478.1

62. L-aspartate oxidase, EC 1.5.99
   L-Aspartate + Fumarate → H+ + Iminoaspartate + Succinate  (cytosol)

63. Quinolinate synthase, EC 2.5.1.72
   Dihydroxyacetone phosphate + Iminoaspartate → 2 H2O + Phosphate + Quinolinate  (cytosol)
   Genes: WP_021288222.1

64. Nicotinate-nucleotide diphosphorylase (carboxylating), EC 2.4.2.19
   2 H+ + 5-Phospho-alpha-D-ribose 1-diphosphate + Quinolinate → CO2 + Nicotinate D-ribonucleotide + Diphosphate  (cytosol)
   Genes: WP_021287276.1 or WP_031348115.1

65. Biotin synthase (ala-L producing)
   L-Cysteine + Dethiobiotin → L-Alanine + Biotin + 2 H+  (cytosol)
   Genes: WP_021288437.1

66. Cyclic pyranopterin monophosphate synthase, EC 4.1.99.18
   GTP + H2O → Cyclic pyranopterin monophosphate + Diphosphate  (cytosol)

67. 3,4-Dihydroxy-2-butanone-4-phosphate synthase, EC 4.1.99.12
   D-Ribulose 5-phosphate → 3,4-dihydroxy-2-butanone 4-phosphate + Formate + H+  (cytosol)
   Genes: WP_021286485.1 or WP_021288315.1

68. 1-hydroxy-2-methyl-2-(E)-butenyl 4-diphosphate reductase (dmpp), EC 1.17.1.2
   H+ + 1-hydroxy-2-methyl-2-(E)-butenyl 4-diphosphate + NADH → Dimethylallyl diphosphate + H2O + NAD+  (cytosol)
   Genes: WP_021288101.1 or WP_021288102.1

69. Dimethylallyltranstransferase, EC 2.5.1.1
   Dimethylallyl diphosphate + Isopentenyl diphosphate → Geranyl diphosphate + Diphosphate  (cytosol)
   Genes: WP_021287689.1

70. Geranyltranstransferase, EC 2.5.1.10
   Geranyl diphosphate + Isopentenyl diphosphate → Farnesyl diphosphate + Diphosphate  (cytosol)
   Genes: WP_021287689.1

71. Octaprenyl pyrophosphate synthase, EC 2.5.1.90
   Farnesyl diphosphate + 5 Isopentenyl diphosphate → All-trans-Octaprenyl diphosphate + 5 Diphosphate  (cytosol)
   Genes: WP_021288117.1

72. 1,4-dihydroxy-2-naphthoate octaprenyltransferase
   1,4-Dihydroxy-2-naphthoate + All-trans-Octaprenyl diphosphate → 2-Demethylmenaquinone 8 + CO2 + H+ + Diphosphate  (cytosol)

73. S-adenosylmethione:2-demethylmenaquinone methyltransferase
   2-Demethylmenaquinone 8 + S-Adenosyl-L-methionine → S-Adenosyl-L-homocysteine + H+ + Menaquinone 8  (cytosol)
   Genes: WP_021286391.1

74. Hydroxybenzoate octaprenyltransferase, EC 2.5.1.39
   4-Hydroxybenzoate + All-trans-Octaprenyl diphosphate → 3-Octaprenyl-4-hydroxybenzoate + Diphosphate  (cytosol)
   Genes: WP_031347890.1

75. Octaprenyl-hydroxybenzoate decarboxylase, EC 4.1.1.98
   3-Octaprenyl-4-hydroxybenzoate + H+ → 2-Octaprenylphenol + CO2  (cytosol)
   Genes: WP_021288111.1

76. 2-Octaprenylphenol hydroxylase
   2-Octaprenylphenol + 0.5 O2 → 2-Octaprenyl-6-hydroxyphenol  (cytosol)
   Genes: WP_081666468.1

77. Undecaprenyl diphosphate synthase, EC 2.5.1, 2.5.1.31, 2.5.1.
   Farnesyl diphosphate + 8 Isopentenyl diphosphate → 8 Diphosphate + Undecaprenyl diphosphate  (cytosol)
   Genes: WP_031347804.1

78. Erythrose 4-phosphate dehydrogenase, EC 1.2.1.72
   D-Erythrose 4-phosphate + H2O + NAD+ ⇌ 4-Phospho-D-erythronate + 2 H+ + NADH  (cytosol)
   Genes: WP_021287168.1

79. Erythronate 4-phosphate (4per) dehydrogenase, EC 1.1.1.290
   4-Phospho-D-erythronate + NAD+ ⇌ H+ + NADH + 2-Oxo-3-hydroxy-4-phosphobutanoate  (cytosol)

80. GDP diphosphokinase, EC 2.7.6.5
   ATP + GDP → AMP + H+ + Guanosine 3',5'-bis(diphosphate)  (cytosol)
   Genes: WP_021287658.1

81. Guanosine-3',5'-bis(diphosphate) 3'-diphosphatase, EC 3.1.7.2
   H2O + Guanosine 3',5'-bis(diphosphate) → GDP + Diphosphate  (cytosol)
   Genes: WP_021287658.1

82. Glutathione oxidoreductase, EC 1.8.1.7
   Oxidized glutathione + H+ + NADPH ⇌ 2 Reduced glutathione + NADP+  (cytosol)
   Genes: WP_021286556.1

83. GTP cyclohydrolase I, EC 3.5.4.16
   GTP + H2O → 2-Amino-4-hydroxy-6-(erythro-1,2,3-trihydroxypropyl)dihydropteridine triphosphate + Formate + H+  (cytosol)
   Genes: WP_021286792.1 or WP_021286816.1

84. Dihydroneopterin triphosphate pyrophosphatase, EC 3.6.1.67
   2-Amino-4-hydroxy-6-(erythro-1,2,3-trihydroxypropyl)dihydropteridine triphosphate + H2O → Dihydroneopterin monophosphate + H+ + Diphosphate  (cytosol)
   Genes: WP_021286598.1 or WP_021286970.1

85. Dihydroneopterin monophosphate dephosphorylase, EC 3.6.1.-
   Dihydroneopterin monophosphate + H2O → Dihydroneopterin + Phosphate  (cytosol)
   Genes: WP_021286598.1 or WP_021286970.1

86. GTP diphosphokinase, EC 2.7.6.5
   ATP + GTP → AMP + Guanosine 3'-diphosphate 5'-triphosphate + H+  (cytosol)
   Genes: WP_021287658.1

87. Guanosine 3'-diphosphate 5'-triphosphate 3'-diphosphatase, EC 3.1.7.2
   Guanosine 3'-diphosphate 5'-triphosphate + H2O → GTP + Diphosphate  (cytosol)
   Genes: WP_021287658.1

88. Guanosine-5'-triphosphate,3'-diphosphate diphosphatase, EC 3.6.1.40
   Guanosine 3'-diphosphate 5'-triphosphate + H2O → H+ + Phosphate + Guanosine 3',5'-bis(diphosphate)  (cytosol)
   Genes: WP_021288228.1

89. Hydroxymethylpyrimidine kinase (ATP), EC 2.7.1.49
   4-Amino-5-hydroxymethyl-2-methylpyrimidine + ATP → 4-Amino-2-methyl-5-phosphomethylpyrimidine + ADP + H+  (cytosol)
   Genes: WP_021287194.1

90. Phosphomethylpyrimidine kinase, EC 2.7.4.7
   4-Amino-2-methyl-5-phosphomethylpyrimidine + ATP → 2-Methyl-4-amino-5-hydroxymethylpyrimidine diphosphate + ADP  (cytosol)
   Genes: WP_021287194.1

91. 1-hydroxy-2-methyl-2-(E)-butenyl 4-diphosphate reductase (ipdp), EC 1.17.1.2
   H+ + 1-hydroxy-2-methyl-2-(E)-butenyl 4-diphosphate + NADH → H2O + Isopentenyl diphosphate + NAD+  (cytosol)
   Genes: WP_021288101.1 or WP_021288102.1

92. Lipoyl(octanoyl) transferase
   H+ + Octanoyl-ACP (n-C8:0ACP) → Acyl carrier protein + Octanoate (protein bound)  (cytosol)

93. 3-methyl-2-oxobutanoate hydroxymethyltransferase, EC 2.1.2.11
   3-Methyl-2-oxobutanoate + H2O + 5,10-Methylenetetrahydrofolate → 2-Dehydropantoate + 5,6,7,8-Tetrahydrofolate  (cytosol)
   Genes: WP_031347863.1

94. 2-dehydropantoate 2-reductase, EC 1.1.1.169
   2-Dehydropantoate + H+ + NADPH → NADP+ + (R)-Pantoate  (cytosol)

95. NAD diphosphatase, EC 3.6.1.9
   H2O + NAD+ → AMP + 2 H+ + NMN  (cytosol)
   Genes: WP_021286710.1

96. Nicotinamide-nucleotide adenylyltransferase, EC 2.7.7.18
   ATP + H+ + NMN → NAD+ + Diphosphate  (cytosol)
   Genes: WP_021287167.1

97. NAD kinase, EC 2.7.1.23
   ATP + NAD+ → ADP + H+ + NADP+  (cytosol)
   Genes: WP_021286411.1

98. NAD synthase (nh3), EC 6.3.1.5
   ATP + Deamino-NAD+ + Ammonium → AMP + H+ + NAD+ + Diphosphate  (cytosol)
   Genes: WP_021288123.1

99. Ribosylnicotinamide kinase, EC 2.7.1.22
   ATP + N Ribosylnicotinamide C11H15N2O5 → ADP + H+ + NMN  (cytosol)

100. Tyrosine lyase, EC 4.1.99.19
   S-Adenosyl-L-methionine + NADPH + L-Tyrosine → P-Cresol + 5'-Deoxyadenosine + Dehydroglycine + H+ + L-Methionine + NADP+  (cytosol)
   Genes: WP_021287925.1

Genes: WP_081666427.1, WP_021286841.1, WP_031347881.1, WP_021286391.1, WP_021288208.1, WP_021287692.1, WP_021287494.1, WP_021287750.1, WP_031347949.1, WP_021288437.1, WP_021287608.1, WP_031348021.1, WP_021286969.1, WP_021288251.1, WP_021286485.1, WP_021288315.1, WP_051147975.1, WP_021287689.1, WP_021288101.1, WP_021288102.1, WP_021286598.1, WP_021286970.1, WP_021288478.1, WP_021287886.1, WP_031347846.1, WP_021287168.1, WP_021286639.1, WP_021286339.1, WP_021288387.1, WP_021287658.1, WP_021288116.1, WP_021286377.1, WP_021287906.1, WP_021286556.1, WP_021286792.1, WP_021286816.1, WP_021288228.1, WP_031347890.1, WP_021288112.1, WP_021287194.1, WP_021287361.1, WP_021287362.1, WP_021288419.1, WP_031347863.1, WP_021286591.1, WP_021287282.1, WP_021286710.1, WP_021286411.1, WP_021288123.1, WP_021287167.1, WP_021287276.1, WP_031348115.1, WP_021288117.1, WP_021288111.1, WP_081666468.1, WP_021287070.1, WP_021287926.1, WP_021286340.1, WP_021286704.1, WP_021286352.1, WP_021287540.1, WP_021286613.1, WP_021286321.1, WP_021288038.1, WP_021286422.1, WP_021288222.1, WP_021287474.1, WP_021287588.1, WP_021287384.1, WP_021287402.1, WP_021288399.1, WP_021286470.1, WP_040765886.1, WP_021287925.1, WP_031347804.1, WP_021287785.1, WP_021288161.1

Subsystem: Cofactor and Prosthetic Group Biosynthesis